# Vitamin B6 metabolism - Staphylococcus sp. AntiMn-1
KEGG pathway stap00750
Organism: Staphylococcus sp. AntiMn-1 (Prokaryotes > Bacteria > Bacilli > Staphylococcus)
Projected from a reference pathway through KEGG orthologs, so not all of it need apply to this organism.
Only part of this genome's gene assignments is listed here.
Class: Metabolism > Metabolism of cofactors and vitamins

Reactions
  D-Ribose 5-phosphate + D-Glyceraldehyde 3-phosphate + L-Glutamine => Pyridoxal phosphate. D-Ribose 5-phosphate + D-Glyceraldehyde 3-phosphate + L-Glutamine <=> Pyridoxal phosphate + L-Glutamate + 3 H2O + Orthophosphate (R10089, EC 4.3.3.6). Catalysed by pyridoxal 5'-phosphate synthase pdxS subunit: AOB58_1519; pyridoxal 5'-phosphate synthase pdxT subunit: AOB58_1518.
  O-Phospho-4-hydroxy-L-threonine => 4-Hydroxy-L-threonine. O-Phospho-4-hydroxy-L-threonine + H2O <=> 4-Hydroxy-L-threonine + Orthophosphate (R05086, EC 4.2.3.1). Catalysed by threonine synthase: AOB58_611.
  Pyridoxal => Pyridoxal phosphate. ATP + Pyridoxal <=> ADP + Pyridoxal phosphate (R00174, EC 2.7.1.35). Catalysed by pyridoxine kinase: AOB58_1349.
  Pyridoxine => Pyridoxine phosphate. ATP + Pyridoxine <=> ADP + Pyridoxine phosphate (R01909, EC 2.7.1.35). Catalysed by pyridoxine kinase: AOB58_1349.
  Pyridoxamine => Pyridoxamine phosphate. ATP + Pyridoxamine <=> ADP + Pyridoxamine phosphate (R02493, EC 2.7.1.35). Catalysed by pyridoxine kinase: AOB58_1349.

Modules complete in this genome
  Pyridoxal phosphate biosynthesis, R5P + glyceraldehyde-3P + glutamine => pyridoxal-P (M00916)
